Fatty acid biosynthesis - Cardiocondyla obscurior
KEGG pathway cobs00061
Organism: Cardiocondyla obscurior (Eukaryotes > Animals > Insects > Hymenoptera)
The steps and any description are KEGG's general ones. This genome's genes are matched to them by orthology.
Only part of this genome's gene assignments is listed here.
Class: Metabolism > Lipid metabolism

Fatty acid biosynthesis, elongation (module M00083, complete in this genome)
1) Acetyl-[acyl-carrier protein] + Malonyl-[acyl-carrier protein] => Acetoacetyl-[acp]. Acetyl-[acyl-carrier protein] + Malonyl-[acyl-carrier protein] <=> Acetoacetyl-[acp] + CO2 + Acyl-carrier protein (R04355, EC 2.3.1.179, 2.3.1.85). Catalysed by fatty acid synthase, animal type: Fasn1 (139106005); 3-oxoacyl-[acyl-carrier-protein] synthase II: 139106991.
2) Acetoacetyl-[acp] <=> (3R)-3-Hydroxybutanoyl-[acyl-carrier protein]. (3R)-3-Hydroxybutanoyl-[acyl-carrier protein] + NADP+ <=> Acetoacetyl-[acp] + NADPH + H+ (R04533, EC 2.3.1.85). Catalysed by fatty acid synthase, animal type: Fasn1.
3) (3R)-3-Hydroxybutanoyl-[acyl-carrier protein] <=> But-2-enoyl-[acyl-carrier protein]. (3R)-3-Hydroxybutanoyl-[acyl-carrier protein] <=> But-2-enoyl-[acyl-carrier protein] + H2O (R04428, EC 2.3.1.85). Catalysed by fatty acid synthase, animal type: Fasn1.
4) But-2-enoyl-[acyl-carrier protein] <=> Butyryl-[acp]. Butyryl-[acp] + NADP+ <=> But-2-enoyl-[acyl-carrier protein] + NADPH + H+ (R04430, EC 2.3.1.85, 1.3.1.-). Catalysed by fatty acid synthase, animal type: Fasn1; mitochondrial enoyl-[acyl-carrier protein] reductase / trans-2-enoyl-CoA reductase: 139113273.
5) Butyryl-[acp] + Malonyl-[acyl-carrier protein] => 3-Oxohexanoyl-[acp]. Butyryl-[acp] + Malonyl-[acyl-carrier protein] <=> 3-Oxohexanoyl-[acp] + CO2 + Acyl-carrier protein (R04952, EC 2.3.1.179, 2.3.1.85). Catalysed by fatty acid synthase, animal type: Fasn1; 3-oxoacyl-[acyl-carrier-protein] synthase II: 139106991.
6) 3-Oxohexanoyl-[acp] <=> (3R)-3-Hydroxyhexanoyl-[acyl-carrier protein]. (3R)-3-Hydroxyhexanoyl-[acyl-carrier protein] + NADP+ <=> 3-Oxohexanoyl-[acp] + NADPH + H+ (R04953, EC 2.3.1.85). Catalysed by fatty acid synthase, animal type: Fasn1.
7) (3R)-3-Hydroxyhexanoyl-[acyl-carrier protein] <=> trans-Hex-2-enoyl-[acp]. (3R)-3-Hydroxyhexanoyl-[acyl-carrier protein] <=> trans-Hex-2-enoyl-[acp] + H2O (R04954, EC 2.3.1.85). Catalysed by fatty acid synthase, animal type: Fasn1.
8) trans-Hex-2-enoyl-[acp] <=> Hexanoyl-[acp]. Hexanoyl-[acp] + NADP+ <=> trans-Hex-2-enoyl-[acp] + NADPH + H+ (R04956, EC 2.3.1.85, 1.3.1.-). Catalysed by fatty acid synthase, animal type: Fasn1; mitochondrial enoyl-[acyl-carrier protein] reductase / trans-2-enoyl-CoA reductase: 139113273.
9) Hexanoyl-[acp] + Malonyl-[acyl-carrier protein] => 3-Oxooctanoyl-[acp]. Hexanoyl-[acp] + Malonyl-[acyl-carrier protein] <=> 3-Oxooctanoyl-[acp] + CO2 + Acyl-carrier protein (R04957, EC 2.3.1.179, 2.3.1.85). Catalysed by fatty acid synthase, animal type: Fasn1; 3-oxoacyl-[acyl-carrier-protein] synthase II: 139106991.
10) 3-Oxooctanoyl-[acp] <=> (3R)-3-Hydroxyoctanoyl-[acyl-carrier protein]. (3R)-3-Hydroxyoctanoyl-[acyl-carrier protein] + NADP+ <=> 3-Oxooctanoyl-[acp] + NADPH + H+ (R04536, EC 2.3.1.85). Catalysed by fatty acid synthase, animal type: Fasn1.
11) (3R)-3-Hydroxyoctanoyl-[acyl-carrier protein] <=> trans-Oct-2-enoyl-[acp]. (3R)-3-Hydroxyoctanoyl-[acyl-carrier protein] <=> trans-Oct-2-enoyl-[acp] + H2O (R04537, EC 2.3.1.85). Catalysed by fatty acid synthase, animal type: Fasn1.
12) trans-Oct-2-enoyl-[acp] <=> Octanoyl-[acp]. Octanoyl-[acp] + NADP+ <=> trans-Oct-2-enoyl-[acp] + NADPH + H+ (R04959, EC 2.3.1.85, 1.3.1.-). Catalysed by fatty acid synthase, animal type: Fasn1; mitochondrial enoyl-[acyl-carrier protein] reductase / trans-2-enoyl-CoA reductase: 139113273.
13) Octanoyl-[acp] + Malonyl-[acyl-carrier protein] => 3-Oxodecanoyl-[acp]. Octanoyl-[acp] + Malonyl-[acyl-carrier protein] <=> 3-Oxodecanoyl-[acp] + CO2 + Acyl-carrier protein (R04960, EC 2.3.1.179, 2.3.1.85). Catalysed by fatty acid synthase, animal type: Fasn1; 3-oxoacyl-[acyl-carrier-protein] synthase II: 139106991.
14) 3-Oxodecanoyl-[acp] <=> (3R)-3-Hydroxydecanoyl-[acyl-carrier protein]. (3R)-3-Hydroxydecanoyl-[acyl-carrier protein] + NADP+ <=> 3-Oxodecanoyl-[acp] + NADPH (R04534, EC 2.3.1.85). Catalysed by fatty acid synthase, animal type: Fasn1.
15) (3R)-3-Hydroxydecanoyl-[acyl-carrier protein] <=> trans-Dec-2-enoyl-[acp]. (3R)-3-Hydroxydecanoyl-[acyl-carrier protein] <=> trans-Dec-2-enoyl-[acp] + H2O (R04535, EC 2.3.1.85). Catalysed by fatty acid synthase, animal type: Fasn1.
16) trans-Dec-2-enoyl-[acp] <=> Decanoyl-[acp]. Decanoyl-[acp] + NADP+ <=> trans-Dec-2-enoyl-[acp] + NADPH + H+ (R04962, EC 2.3.1.85, 1.3.1.-). Catalysed by fatty acid synthase, animal type: Fasn1; mitochondrial enoyl-[acyl-carrier protein] reductase / trans-2-enoyl-CoA reductase: 139113273.
17) Decanoyl-[acp] + Malonyl-[acyl-carrier protein] => 3-Oxododecanoyl-[acp]. Decanoyl-[acp] + Malonyl-[acyl-carrier protein] <=> 3-Oxododecanoyl-[acp] + CO2 + Acyl-carrier protein (R04963, EC 2.3.1.179, 2.3.1.85). Catalysed by fatty acid synthase, animal type: Fasn1; 3-oxoacyl-[acyl-carrier-protein] synthase II: 139106991.
18) 3-Oxododecanoyl-[acp] <=> (3R)-3-Hydroxydodecanoyl-[acyl-carrier protein]. (3R)-3-Hydroxydodecanoyl-[acyl-carrier protein] + NADP+ <=> 3-Oxododecanoyl-[acp] + NADPH + H+ (R04964, EC 2.3.1.85). Catalysed by fatty acid synthase, animal type: Fasn1.
19) (3R)-3-Hydroxydodecanoyl-[acyl-carrier protein] <=> trans-Dodec-2-enoyl-[acp]. (3R)-3-Hydroxydodecanoyl-[acyl-carrier protein] <=> trans-Dodec-2-enoyl-[acp] + H2O (R04965, EC 2.3.1.85). Catalysed by fatty acid synthase, animal type: Fasn1.
20) trans-Dodec-2-enoyl-[acp] <=> Dodecanoyl-[acyl-carrier protein]. Dodecanoyl-[acyl-carrier protein] + NADP+ <=> trans-Dodec-2-enoyl-[acp] + NADPH + H+ (R04725, EC 2.3.1.85, 1.3.1.-). Catalysed by fatty acid synthase, animal type: Fasn1; mitochondrial enoyl-[acyl-carrier protein] reductase / trans-2-enoyl-CoA reductase: 139113273.
21) Dodecanoyl-[acyl-carrier protein] + Malonyl-[acyl-carrier protein] => 3-Oxotetradecanoyl-[acp]. Dodecanoyl-[acyl-carrier protein] + Malonyl-[acyl-carrier protein] <=> 3-Oxotetradecanoyl-[acp] + CO2 + Acyl-carrier protein (R04726, EC 2.3.1.179, 2.3.1.85). Catalysed by fatty acid synthase, animal type: Fasn1; 3-oxoacyl-[acyl-carrier-protein] synthase II: 139106991.
22) 3-Oxotetradecanoyl-[acp] <=> (3R)-3-Hydroxytetradecanoyl-[acyl-carrier protein]. (3R)-3-Hydroxytetradecanoyl-[acyl-carrier protein] + NADP+ <=> 3-Oxotetradecanoyl-[acp] + NADPH + H+ (R04566, EC 2.3.1.85). Catalysed by fatty acid synthase, animal type: Fasn1.
23) (3R)-3-Hydroxytetradecanoyl-[acyl-carrier protein] <=> trans-Tetradec-2-enoyl-[acp]. (3R)-3-Hydroxytetradecanoyl-[acyl-carrier protein] <=> trans-Tetradec-2-enoyl-[acp] + H2O (R04568, EC 2.3.1.85). Catalysed by fatty acid synthase, animal type: Fasn1.
24) trans-Tetradec-2-enoyl-[acp] <=> Tetradecanoyl-[acp]. Tetradecanoyl-[acp] + NADP+ <=> trans-Tetradec-2-enoyl-[acp] + NADPH + H+ (R04967, EC 2.3.1.85, 1.3.1.-). Catalysed by fatty acid synthase, animal type: Fasn1; mitochondrial enoyl-[acyl-carrier protein] reductase / trans-2-enoyl-CoA reductase: 139113273.
25) Tetradecanoyl-[acp] + Malonyl-[acyl-carrier protein] => 3-Oxohexadecanoyl-[acp]. Tetradecanoyl-[acp] + Malonyl-[acyl-carrier protein] <=> 3-Oxohexadecanoyl-[acp] + CO2 + Acyl-carrier protein (R04968, EC 2.3.1.179, 2.3.1.85). Catalysed by fatty acid synthase, animal type: Fasn1; 3-oxoacyl-[acyl-carrier-protein] synthase II: 139106991.
26) 3-Oxohexadecanoyl-[acp] <=> (3R)-3-Hydroxypalmitoyl-[acyl-carrier protein]. (3R)-3-Hydroxypalmitoyl-[acyl-carrier protein] + NADP+ <=> 3-Oxohexadecanoyl-[acp] + NADPH + H+ (R04543, EC 2.3.1.85). Catalysed by fatty acid synthase, animal type: Fasn1.
27) (3R)-3-Hydroxypalmitoyl-[acyl-carrier protein] <=> trans-Hexadec-2-enoyl-[acp]. (3R)-3-Hydroxypalmitoyl-[acyl-carrier protein] <=> trans-Hexadec-2-enoyl-[acp] + H2O (R04544, EC 2.3.1.85). Catalysed by fatty acid synthase, animal type: Fasn1.
28) trans-Hexadec-2-enoyl-[acp] <=> Hexadecanoyl-[acp]. Hexadecanoyl-[acp] + NADP+ <=> trans-Hexadec-2-enoyl-[acp] + NADPH + H+ (R04970, EC 2.3.1.85, 1.3.1.-). Catalysed by fatty acid synthase, animal type: Fasn1; mitochondrial enoyl-[acyl-carrier protein] reductase / trans-2-enoyl-CoA reductase: 139113273.

Fatty acid biosynthesis, initiation (module M00082, complete in this genome)
1) Acetyl-CoA <=> Malonyl-CoA. ATP + Acetyl-CoA + HCO3- <=> ADP + Orthophosphate + Malonyl-CoA (R00742, EC 6.4.1.2). Catalysed by acetyl-CoA carboxylase / biotin carboxylase 1: Acc (139113316).
2) Malonyl-CoA => Malonyl-[acyl-carrier protein]. Malonyl-CoA + Acyl-carrier protein <=> CoA + Malonyl-[acyl-carrier protein] (R01626, EC 2.3.1.39, 2.3.1.85). Catalysed by [acyl-carrier-protein] S-malonyltransferase: Beg (139112043); fatty acid synthase, animal type: Fasn1.
3) From the substrate of step 1: Acetyl-CoA => Acetyl-[acyl-carrier protein]. Acetyl-CoA + Acyl-carrier protein <=> CoA + Acetyl-[acyl-carrier protein] (R01624, EC 2.3.1.85). Catalysed by fatty acid synthase, animal type: Fasn1.
4) Acetyl-[acyl-carrier protein] + Malonyl-[acyl-carrier protein] => Acetoacetyl-[acp]. Reaction R04355 (Fasn1, 139106991), as in step 1 of module M00083.

Further reactions
Hexadecanoic acid => Palmitoyl-CoA. ATP + Hexadecanoic acid + CoA <=> AMP + Palmitoyl-CoA + Diphosphate (R01280, EC 6.2.1.3). Catalysed by long-chain-fatty-acid---CoA ligase: Acsl (139103805), 139106277; long-chain-fatty-acid---CoA ligase: Bgm (139109248).
Acyl-[acyl-carrier protein] + Malonyl-[acyl-carrier protein] => 3-Oxoacyl-[acyl-carrier protein]. Acyl-[acyl-carrier protein] + Malonyl-[acyl-carrier protein] <=> 3-Oxoacyl-[acyl-carrier protein] + CO2 + Acyl-carrier protein (R02768, EC 2.3.1.179). Catalysed by 3-oxoacyl-[acyl-carrier-protein] synthase II: 139106991.
trans-2,3-Dehydroacyl-[acyl-carrier protein] <=> Acyl-[acyl-carrier protein]. Acyl-[acyl-carrier protein] + NADP+ <=> trans-2,3-Dehydroacyl-[acyl-carrier protein] + NADPH + H+ (R01404, EC 1.3.1.-). Catalysed by fatty acid synthase, animal type: Fasn1; mitochondrial enoyl-[acyl-carrier protein] reductase / trans-2-enoyl-CoA reductase: 139113273.
Hexadecanoyl-[acp] + Malonyl-[acyl-carrier protein] => 3-Oxostearoyl-[acp]. Hexadecanoyl-[acp] + Malonyl-[acyl-carrier protein] <=> 3-Oxostearoyl-[acp] + Acyl-carrier protein + CO2 (R07762, EC 2.3.1.179). Catalysed by 3-oxoacyl-[acyl-carrier-protein] synthase II: 139106991.
Tetradecanoyl-[acp] => Tetradecanoic acid. Tetradecanoyl-[acp] + H2O <=> Acyl-carrier protein + Tetradecanoic acid (R08159, EC 3.1.2.14). Catalysed by fatty acid synthase, animal type: Fasn1.
Hexadecanoyl-[acp] => Hexadecanoic acid. Hexadecanoyl-[acp] + H2O <=> Acyl-carrier protein + Hexadecanoic acid (R01706, EC 2.3.1.85). Catalysed by fatty acid synthase, animal type: Fasn1.
Malonyl-CoA + Acetyl-CoA => Long-chain fatty acid. Acetyl-CoA + n Malonyl-CoA + 2n NADPH + 2n H+ <=> Long-chain fatty acid + n CO2 + 2n NADP+ + (n+1) CoA + n H2O (R05188, EC 2.3.1.85). Catalysed by fatty acid synthase, animal type: Fasn1.
Long-chain fatty acid => Long-chain acyl-CoA. ATP + Long-chain fatty acid + CoA <=> AMP + Diphosphate + Long-chain acyl-CoA (R00390, EC 6.2.1.3). Catalysed by long-chain-fatty-acid---CoA ligase: Acsl, 139106277; long-chain-fatty-acid---CoA ligase: Bgm.

Other genes on the map
139109233: 17beta-estradiol 17-dehydrogenase / 3alpha(17beta)-hydroxysteroid dehydrogenase (NAD+) / 3-oxoacyl-[acyl-carrier protein] reductase alpha subunit [K13370; EC 1.1.1.62, 1.1.1.239]

Modules complete in this genome
beta-Oxidation, acyl-CoA synthesis (M00086)
Fatty acid biosynthesis, initiation (M00082)
Fatty acid biosynthesis, elongation (M00083)
